Glycerol degradation via glycerol kinase pathway in Chlorobaculum limnaeum

Class: Polyol metabolism. Proteins placed by automatic annotation (unreviewed entries).

Sub-pathway: sn-glycerol 3-phosphate from glycerol
Step 1 of 1: glycerol kinase (EC 2.7.1.30). Genes: glpK (BIU88_00725, A0A1D8CXH7)
  glycerol + ATP = sn-glycerol 3-phosphate + ADP + H(+) [RHEA:21644]
